Organism: Microbacterium lushaniae. Proteins placed by automatic annotation (unreviewed entries).

Sub-pathway: IMP from 5-formamido-1-(5-phospho-D-ribosyl)imidazole-4-carboxamide
Step 1 of 1: IMP cyclohydrolase (EC 3.5.4.10); phosphoribosylaminoimidazolecarboxamide formyltransferase (EC 2.1.2.3). Genes: purH (F6J85_03880, A0A5J6L1F3)
  IMP + H2O = 5-formamido-1-(5-phospho-D-ribosyl)imidazole-4-carboxamide [RHEA:18445]
  (6R)-10-formyltetrahydrofolate + 5-amino-1-(5-phospho-beta-D-ribosyl)imidazole-4-carboxamide = 5-formamido-1-(5-phospho-D-ribosyl)imidazole-4-carboxamide + (6S)-5,6,7,8-tetrahydrofolate [RHEA:22192]

Sub-pathway: N(1)-(5-phospho-D-ribosyl)glycinamide from 5-phospho-alpha-D-ribose 1-diphosphate
Step 1 of 2: amidophosphoribosyltransferase (EC 2.4.2.14). Genes: purF (F6J85_00695, A0A5J6L035)
  5-phospho-beta-D-ribosylamine + L-glutamate + diphosphate = 5-phospho-alpha-D-ribose 1-diphosphate + L-glutamine + H2O [RHEA:14905]
Step 2 of 2: phosphoribosylamine--glycine ligase (EC 6.3.4.13). Genes: purD (F6J85_00665, A0A5J6KZV6)
  5-phospho-beta-D-ribosylamine + glycine + ATP = N(1)-(5-phospho-beta-D-ribosyl)glycinamide + ADP + phosphate + H(+) [RHEA:17453]

Sub-pathway: N(2)-formyl-N(1)-(5-phospho-D-ribosyl)glycinamide from N(1)-(5-phospho-D-ribosyl)glycinamide (10-formyl THF route)
Step 1 of 1: phosphoribosylglycinamide formyltransferase 1 (EC 2.1.2.2). Genes: purN (F6J85_03875, A0A5J6L1G5)
  N(1)-(5-phospho-beta-D-ribosyl)glycinamide + (6R)-10-formyltetrahydrofolate = N(2)-formyl-N(1)-(5-phospho-beta-D-ribosyl)glycinamide + (6S)-5,6,7,8-tetrahydrofolate + H(+) [RHEA:15053]

Sub-pathway: 5-amino-1-(5-phospho-D-ribosyl)imidazole from N(2)-formyl-N(1)-(5-phospho-D-ribosyl)glycinamide
Step 1 of 2: phosphoribosylformylglycinamidine synthase (EC 6.3.5.3). Genes: purS (F6J85_00625, A0A5J6KZT2), purL (F6J85_00410, A0A5J6L8I5)
  N(2)-formyl-N(1)-(5-phospho-beta-D-ribosyl)glycinamide + L-glutamine + ATP + H2O = 2-formamido-N(1)-(5-O-phospho-beta-D-ribosyl)acetamidine + L-glutamate + ADP + phosphate + H(+) [RHEA:17129]
Step 1 of 2: phosphoribosylformylglycinamidine synthase (EC 6.3.5.3); glutaminase (EC 3.5.1.2). Genes: purQ (F6J85_00620, A0A5J5JL10)
  N(2)-formyl-N(1)-(5-phospho-beta-D-ribosyl)glycinamide + L-glutamine + ATP + H2O = 2-formamido-N(1)-(5-O-phospho-beta-D-ribosyl)acetamidine + L-glutamate + ADP + phosphate + H(+) [RHEA:17129]
  L-glutamine + H2O = L-glutamate + NH4(+) [RHEA:15889]
Step 2 of 2: phosphoribosylformylglycinamidine cyclo-ligase (EC 6.3.3.1). Genes: purM (F6J85_00690, A0A5J6KZW1)
  2-formamido-N(1)-(5-O-phospho-beta-D-ribosyl)acetamidine + ATP = 5-amino-1-(5-phospho-beta-D-ribosyl)imidazole + ADP + phosphate + H(+) [RHEA:23032]

Sub-pathway: 5-amino-1-(5-phospho-D-ribosyl)imidazole-4-carboxylate from 5-amino-1-(5-phospho-D-ribosyl)imidazole (N5-CAIR route)
Step 1 of 2: 5-(carboxyamino)imidazole ribonucleotide synthase (EC 6.3.4.18). Genes: purK (F6J85_04570, A0A5J6L1S4)
  5-amino-1-(5-phospho-beta-D-ribosyl)imidazole + hydrogencarbonate + ATP = 5-carboxyamino-1-(5-phospho-D-ribosyl)imidazole + ADP + phosphate + 2 H(+) [RHEA:19317]
Step 2 of 2: 5-(carboxyamino)imidazole ribonucleotide mutase (EC 5.4.99.18). Genes: purE (F6J85_04575, A0A5J6L814)
  5-carboxyamino-1-(5-phospho-D-ribosyl)imidazole + H(+) = 5-amino-1-(5-phospho-D-ribosyl)imidazole-4-carboxylate [RHEA:13193]

Sub-pathway: 5-amino-1-(5-phospho-D-ribosyl)imidazole-4-carboxamide from 5-amino-1-(5-phospho-D-ribosyl)imidazole-4-carboxylate
Step 1 of 2: phosphoribosylaminoimidazolesuccinocarboxamide synthase (EC 6.3.2.6). Genes: purC (F6J85_00660, A0A5J6L8I4)
  5-amino-1-(5-phospho-D-ribosyl)imidazole-4-carboxylate + L-aspartate + ATP = (2S)-2-[5-amino-1-(5-phospho-beta-D-ribosyl)imidazole-4-carboxamido]succinate + ADP + phosphate + 2 H(+) [RHEA:22628]

Sub-pathway: formate from 10-formyl-5,6,7,8-tetrahydrofolate
Step 1 of 1: formyltetrahydrofolate deformylase (EC 3.5.1.10). Genes: purU (F6J85_16500, A0A5J6L7X8)
  (6R)-10-formyltetrahydrofolate + H2O = (6S)-5,6,7,8-tetrahydrofolate + formate + H(+) [RHEA:19833]

Pathway: IMP biosynthesis via de novo pathway (purine metabolism) in Microbacterium lushaniae.
